Pathway: Tryptophan metabolism - Flavobacterium litorale
KEGG pathway flo00380
Organism: Flavobacterium litorale (Prokaryotes > Bacteria > Bacteroidota > Flavobacterium)
Genes are placed on KEGG's reference pathway by orthology. The organism may not use every step.
Class: Metabolism > Amino acid metabolism

Tryptophan metabolism, tryptophan => kynurenine => 2-aminomuconate (module M00038, partly present):
1) L-Tryptophan => L-Formylkynurenine. L-Tryptophan + Oxygen <=> L-Formylkynurenine (R00678, EC 1.13.11.11). Catalysed by tryptophan 2,3-dioxygenase: K1I41_03115.
2) L-Formylkynurenine => L-Kynurenine. Reaction R01959. No gene is listed for this step.
3) L-Kynurenine => 3-Hydroxy-L-kynurenine. L-Kynurenine + Oxygen + NADPH + H+ <=> 3-Hydroxy-L-kynurenine + NADP+ + H2O (R01960, EC 1.14.13.9). Catalysed by kynurenine 3-monooxygenase: K1I41_01335.
4) 3-Hydroxy-L-kynurenine => 3-Hydroxyanthranilate. 3-Hydroxy-L-kynurenine + H2O <=> 3-Hydroxyanthranilate + L-Alanine (R02668, EC 3.7.1.3). Catalysed by kynureninase: kynU (K1I41_06185).
5) 3-Hydroxyanthranilate => 2-Amino-3-carboxymuconate semialdehyde. 3-Hydroxyanthranilate + Oxygen <=> 2-Amino-3-carboxymuconate semialdehyde (R02665, EC 1.13.11.6). Catalysed by 3-hydroxyanthranilate 3,4-dioxygenase: K1I41_03600.
6) 2-Amino-3-carboxymuconate semialdehyde => 2-Aminomuconate semialdehyde. Reaction R04323. No gene is listed for this step.
7) 2-Aminomuconate semialdehyde => 2-Aminomuconate. Reaction R03889. No gene is listed for this step.

Further reactions:
* 3-Hydroxyanthranilate => Cinnavalininate. 2 3-Hydroxyanthranilate + 4 Oxygen <=> Cinnavalininate + 2 Superoxide + 2 Hydrogen peroxide + 2 H+ (R02670, EC 1.11.1.6). Catalysed by catalase: K1I41_07690.
* 3-Indoleacetonitrile => Indole-3-acetate. 3-Indoleacetonitrile + 2 H2O <=> Indole-3-acetate + Ammonia (R03093, EC 3.5.5.1). Catalysed by nitrilase: K1I41_09580.
* L-Formylkynurenine => Formylanthranilate. L-Formylkynurenine + H2O <=> Formylanthranilate + L-Alanine (R03936, EC 3.7.1.3). Catalysed by kynureninase: kynU.
* L-Kynurenine => Anthranilate. L-Kynurenine + H2O <=> Anthranilate + L-Alanine (R00987, EC 3.7.1.3). Catalysed by kynureninase: kynU.
* 2-Oxoadipate => Glutaryl-CoA. 2-Oxoadipate + CoA + NAD+ <=> Glutaryl-CoA + CO2 + NADH + H+ (R01933, EC 1.2.1.-). Catalysed by dihydrolipoyl dehydrogenase: lpdA (K1I41_10375), lpdA (K1I41_10655); 2-oxoglutarate dehydrogenase E2 component (dihydrolipoamide succinyltransferase): K1I41_00225, odhB (K1I41_05100).
* Glutaryl-CoA => Crotonoyl-CoA. Glutaryl-CoA + Electron-transferring flavoprotein <=> Crotonoyl-CoA + Reduced electron-transferring flavoprotein + CO2 (R02488, EC 1.3.8.6). Catalysed by glutaryl-CoA dehydrogenase: K1I41_05395.
* Acetoacetyl-CoA => Acetyl-CoA. 2 Acetyl-CoA <=> CoA + Acetoacetyl-CoA (R00238, EC 2.3.1.9). Catalysed by acetyl-CoA C-acetyltransferase: K1I41_08720.
